# Integrated stress response (ISR) signaling pathway - Anarhichas minor (spotted wolffish)
KEGG pathway amir04156
Organism: Anarhichas minor (spotted wolffish) (Eukaryotes > Animals > Fishes > other Teleostei)
The steps and any description are KEGG's general ones. This genome's genes are matched to them by orthology.
Only part of this genome's gene assignments is listed here.
Class: Cellular Processes > Cell growth and death

Genes:
  eif2s1b (142941808): translation initiation factor 2 subunit 1 [K03237]
  eif2s2 (142952075): translation initiation factor 2 subunit 2 [K03238]
  eif2b5 (142956158): translation initiation factor eIF-2B subunit epsilon [K03240]
  eif2b3 (142956241): translation initiation factor eIF-2B subunit gamma [K03241]
  eif2b4 (142941995): translation initiation factor eIF-2B subunit delta [K03680]
  eif2b2 (142941688): translation initiation factor eIF-2B subunit beta [K03754]
  hspa9 (142950193): molecular chaperone DnaK [K04043]
  hspd1 (142970216): chaperonin GroEL [K04077; EC 5.6.1.7]
  mtor (142950938): serine/threonine-protein kinase mTOR [K07203; EC 2.7.11.1]
  chac1 (142942487): glutathione-specific gamma-glutamylcyclotransferase [K07232; EC 4.3.2.7]
  chac2 (142951996): glutathione-specific gamma-glutamylcyclotransferase [K07232; EC 4.3.2.7]
  mlst8 (142951661): target of rapamycin complex subunit LST8 [K08266]
  142944523: DNA-damage-inducible transcript 4 [K08270]
  ddit4 (142951958): DNA-damage-inducible transcript 4 [K08270]
  gabarapl2 (142931596): GABA(A) receptor-associated protein [K08341]
  142934166: GABA(A) receptor-associated protein [K08341]
  142969358: GABA(A) receptor-associated protein [K08341]
  gabarapb (142971705): GABA(A) receptor-associated protein [K08341]
  eif2ak3 (142967804): eukaryotic translation initiation factor 2-alpha kinase 3 [K08860; EC 2.7.11.1]
  hspa5 (142945718): endoplasmic reticulum chaperone BiP [K09490; EC 5.6.1.10]
  142954710: DEP domain-containing mTOR-interacting protein [K20402]
  deptor (142969166): DEP domain-containing mTOR-interacting protein [K20402]
  tti1 (142954438): TELO2-interacting protein 1 [K20403]
  chchd2 (142959537): coiled-coil-helix-coiled-coil-helix domain-containing protein 2 [K22758]
